Organism: Ruegeria arenilitoris. Proteins placed by automatic annotation (unreviewed entries).

Member: UDP-glucose 4-epimerase (EC 5.1.3.2). Genes: galE (RUA8715_02396, A0A238KN27)
  UDP-alpha-D-glucose = UDP-alpha-D-galactose [RHEA:22168]

Pathway: galactose metabolism (carbohydrate metabolism) in Ruegeria arenilitoris.
